D-alanine biosynthesis in Sphingobacterium haloxyli

Class: Amino-acid biosynthesis. Proteins placed by automatic annotation (unreviewed entries).

Sub-pathway: D-alanine from L-alanine
Step 1 of 1: alanine racemase (EC 5.1.1.1). Genes: C5745_06890 (A0A2S9J650)
  L-alanine = D-alanine [RHEA:20249]
